Pathway: Tyrosine metabolism - Actimicrobium sp. CCC2.4
KEGG pathway actb00350
Organism: Actimicrobium sp. CCC2.4 (Prokaryotes > Bacteria > Betaproteobacteria > Actimicrobium)
Projected from a reference pathway through KEGG orthologs, so not all of it need apply to this organism.
Class: Metabolism > Amino acid metabolism

Tyrosine degradation, tyrosine => homogentisate (module M00044, partly present):
(1) L-Tyrosine <=> 3-(4-Hydroxyphenyl)pyruvate. L-Tyrosine + 2-Oxoglutarate <=> 3-(4-Hydroxyphenyl)pyruvate + L-Glutamate (R00734, EC 2.6.1.57, 2.6.1.9). Catalysed by histidinol-phosphate aminotransferase: hisC (RHM62_00275), hisC (RHM62_17595); aromatic-amino-acid transaminase: RHM62_10555.
(2) 3-(4-Hydroxyphenyl)pyruvate => Homogentisate. 3-(4-Hydroxyphenyl)pyruvate + Oxygen <=> Homogentisate + CO2 (R02521, EC 1.13.11.27). Catalysed by 4-hydroxyphenylpyruvate dioxygenase: hppD (RHM62_03250).
(3) Homogentisate => 4-Maleylacetoacetate. Reaction R02519. No gene is listed for this step.
(4) 4-Maleylacetoacetate <=> 4-Fumarylacetoacetate (R03181, EC 5.2.1.2). Catalysed by maleylacetoacetate isomerase: maiA (RHM62_01805).
(5) 4-Fumarylacetoacetate => Acetoacetate + Fumarate. Acetoacetate + Fumarate <=> 4-Fumarylacetoacetate + H2O (R01364, EC 3.7.1.2). Catalysed by fumarylacetoacetate (FAA) hydrolase: RHM62_07625.

Further reactions:
3,4-Dihydroxy-L-phenylalanine => Dopamine. 3,4-Dihydroxy-L-phenylalanine <=> Dopamine + CO2 (R02080, EC 4.1.1.28). Catalysed by aromatic-L-amino-acid/L-tryptophan decarboxylase: RHM62_11620.
L-Tyrosine => Tyramine. L-Tyrosine <=> Tyramine + CO2 (R00736, EC 4.1.1.28). Catalysed by aromatic-L-amino-acid/L-tryptophan decarboxylase: RHM62_11620.
3-Fumarylpyruvate => Pyruvate + Fumarate. 3-Fumarylpyruvate + H2O <=> Fumarate + Pyruvate (R01085, EC 3.7.1.20). Catalysed by fumarylpyruvate hydrolase: RHM62_17285.
Succinate semialdehyde => Succinate. Succinate semialdehyde + NAD+ + H2O <=> Succinate + NADH + H+ (R00713, EC 1.2.1.16). Catalysed by succinate-semialdehyde dehydrogenase / glutarate-semialdehyde dehydrogenase: RHM62_04875, RHM62_18715.
Succinate semialdehyde => Succinate. Succinate semialdehyde + NADP+ + H2O <=> Succinate + NADPH + H+ (R00714, EC 1.2.1.16, 1.2.1.79). Catalysed by succinate-semialdehyde dehydrogenase / glutarate-semialdehyde dehydrogenase: RHM62_04875, RHM62_18715.
3,4-Dihydroxyphenylethyleneglycol <=> 3,4-Dihydroxymandelaldehyde. 3,4-Dihydroxyphenylethyleneglycol + NAD+ <=> 3,4-Dihydroxymandelaldehyde + NADH + H+ (R04880, EC 1.1.1.1). Catalysed by S-(hydroxymethyl)glutathione dehydrogenase / alcohol dehydrogenase: RHM62_01500, RHM62_12625.
